One subsystem of EMBL GEMs Flavihumibacter solisilvae 3 3, a genome-scale metabolic model of Flavihumibacter solisilvae 3 3: 9 reactions and 13 genes.
The model file names no subsystems; reactions are grouped by the subsystem or pathway that their identifiers have in BiGG, VMH, KEGG or MetaCyc, so a group may be only a fragment of its pathway.

1. Alanine racemase, EC 5.1.1.1
   L-Alanine ⇌ D-Alanine  (cytosol)
   Genes: WP_039138224.1

2. D-Amino acid dehydrogenase, EC 1.4.99.1
   D-Alanine + FAD + H2O → FADH2 + Ammonium + Pyruvate  (cytosol)
   Genes: WP_039141620.1

3. L-alanine transaminase, EC 2.6.1.2
   2-Oxoglutarate + L-Alanine ⇌ L-Glutamate + Pyruvate  (cytosol)
   Genes: WP_039142449.1 or WP_052273235.1

4. Aspartate transaminase, EC 2.6.1.1
   2-Oxoglutarate + L-Aspartate ⇌ L-Glutamate + Oxaloacetate  (cytosol)
   Genes: WP_039136281.1 or WP_039138033.1 or WP_039140051.1 or WP_039142449.1 or WP_052272930.1 or WP_052273235.1

5. L-asparaginase, EC 3.5.1.38
   L-Asparagine + H2O → L-Aspartate + Ammonium  (periplasm)
   Genes: WP_039138245.1 or WP_082038062.1

6. L-asparaginase, EC 3.5.1.38
   L-Asparagine + H2O → L-Aspartate + Ammonium  (cytosol)
   Genes: WP_039138245.1 or WP_039140841.1 or WP_082038062.1

7. Asparagine synthase (glutamine-hydrolysing), EC 6.3.5.4
   L-Aspartate + ATP + L-Glutamine + H2O → AMP + L-Asparagine + L-Glutamate + H+ + Diphosphate  (cytosol)
   Genes: WP_039136204.1

8. Asparagine synthetase, EC 6.3.1.1
   L-Aspartate + ATP + Ammonium → AMP + L-Asparagine + H+ + Diphosphate  (cytosol)
   Genes: WP_082038062.1

9. L-aspartase, EC 4.3.1.1
   L-Aspartate → Fumarate + Ammonium  (cytosol)
   Genes: WP_082038061.1

Subsystem: Alanine and Aspartate Metabolism